Organism: Mus musculus (translated from human by orthology)
Evidence: text mining, prediction, high-throughput screens or automatic expansion of pathway diagrams; not curated as such by hand

Text-mined or predicted regulation:
- Ybx3 (Y-box-binding protein 3) induces transcription of [this gene product] [ExTRI; PMID 10913087]
- Zbtb32 induces transcription of [this gene product] [ExTRI; PMID 20147518]
- Transcription factors without a cited paper, each regulates transcription of [this gene product]: Cebpa, Ctcf, Egr1, Ets1, Foxa1, Sox2, Stat1, Tal1, Tfap2c [PAZAR, DoRothEA confidence D]; Kmt2a, Znf639 [ReMap, DoRothEA confidence D]

Target: Zdhhc2
Identifier: P59267
Protein name: Palmitoyltransferase ZDHHC2